Organism: Stappia sediminis. Proteins placed by automatic annotation (unreviewed entries).

Member: ureidoglycolate lyase (EC 4.3.2.3). Genes: allA (GR183_21360, A0A7X3LYK1)
  (S)-ureidoglycolate = urea + glyoxylate [RHEA:11304]

Pathway: (S)-allantoin degradation (nitrogen metabolism) in Stappia sediminis.
